Beta-ketoadipate pathway in Alishewanella jeotgali KCTC 22429

Class: Aromatic compound metabolism. Proteins placed by automatic annotation (unreviewed entries).

Sub-pathway: 5-oxo-4,5-dihydro-2-furylacetate from catechol
Step 1 of 3: catechol 1,2-dioxygenase (EC 1.13.11.1). Genes: AJE_02586 (H3ZB12)
  catechol + O2 = cis,cis-muconate + 2 H(+) [RHEA:23852]
Step 3 of 3: muconolactone Delta-isomerase (EC 5.3.3.4). Genes: AJE_02591 (H3ZB13)
  (S)-muconolactone = (4,5-dihydro-5-oxofuran-2-yl)-acetate [RHEA:12348]
